Path2Models BMID000000141799: Inositol phosphate metabolism
Organism: Pan troglodytes
34 reactions and 65 genes.
The model assigns no subsystems; reactions are grouped by the KEGG pathway of their KEGG reaction, so a group may be only a fragment of its pathway. Arrows are two-way because the pipeline did not curate directions.

1. D-glyceraldehyde-3-phosphate aldose-ketose-isomerase, EC 5.3.1.1
   glycerone phosphate <=> D-glyceraldehyde 3-phosphate  (intracellular)
   Genes: TPI1

2. myo-Inositol:oxygen oxidoreductase, EC 1.13.99.1
   H(+) + H2O + D-glucopyranuronate <=> myo-inositol + dioxygen  (intracellular)
   Genes: MIOX

3. 1D-myo-Inositol 4-phosphate phosphohydrolase, EC 3.1.3.25
   H2O + 1D-myo-inositol 4-phosphate(2-) <=> myo-inositol + phosphate  (intracellular)
   Genes: IMPA1 or IMPA2 or BPNT2

4. 1D-myo-Inositol 3-phosphate phosphohydrolase, EC 3.1.3.25
   H2O + 1D-myo-inositol 3-phosphate(2-) <=> myo-inositol + phosphate  (intracellular)
   Genes: IMPA1 or IMPA2 or BPNT2

5. 1D-myo-Inositol 1-phosphate phosphohydrolase, EC 3.1.3.25
   H2O + 1D-myo-inositol 1-phosphate(2-) <=> myo-inositol + phosphate  (intracellular)
   Genes: IMPA1 or IMPA2 or BPNT2

6. CDP-diacylglycerol:myo-inositol 3-phosphatidyltransferase, EC 2.7.8.11
   H(+) + CMP + a 1-phosphatidyl-1D-myo-inositol <=> myo-inositol + a CDP-diacylglycerol  (intracellular)
   Genes: CDIPT

7. Phosphatidylinositol-3,4,5-trisphosphate 3-phosphohydrolase, EC 3.1.3.67, 3.1.3.86
   H2O + 1-phosphatidyl-1D-myo-inositol 3,4,5-trisphosphate <=> 1-phosphatidyl-1D-myo-inositol 3,4-bisphosphate + phosphate  (intracellular)
   Genes: PTEN or INPPL1 or INPP5D

8. ATP:1-phosphatidyl-1D-myo-inositol-5-phosphate 4-phosphotransferase, EC 2.7.1.149
   H(+) + 1-phosphatidyl-1D-myo-inositol 3,4-bisphosphate + ADP <=> ATP + 1-phosphatidyl-1D-myo-inositol 5-phosphate(3-)  (intracellular)
   Genes: PIP4K2C or PIP4K2A or PIP4K2B

9. ATP:1-phosphatidyl-1D-myo-inositol 3-phosphotransferase, EC 2.7.1.137
   H(+) + 1-phosphatidyl-1D-myo-inositol 5-phosphate(3-) + ADP <=> ATP + a 1-phosphatidyl-1D-myo-inositol  (intracellular)
   Genes: PIK3C3 or MTM1 or PIK3R5 or PIK3R2 or PIK3R3 or PIK3R1

10. ATP:1-Phosphatidyl-1D-myo-inositol 4-phosphotransferase, EC 2.7.1.67
   H(+) + 1-phosphatidyl-1D-myo-inositol 4-phosphate + ADP <=> ATP + a 1-phosphatidyl-1D-myo-inositol  (intracellular)
   Genes: PI4K2A or PI4KB or PI4KA or PI4K2B

11. 1-Phosphatidyl-1D-myo-inositol 3-phosphate 3-phosphohydrolase, EC 3.1.3.-, 3.1.3.64
   H2O + 1-phosphatidyl-1D-myo-inositol 5-phosphate(3-) <=> a 1-phosphatidyl-1D-myo-inositol + phosphate  (intracellular)
   Genes: MTM1 or PIK3C3

12. ATP:1-phosphatidyl-1D-myo-inositol-3-phosphate 5-phosphotransferase, EC 2.7.1.150
   H(+) + ADP + 1-phosphatidyl-1D-myo-inositol 3,5-bisphosphate <=> ATP + 1-phosphatidyl-1D-myo-inositol 5-phosphate(3-)  (intracellular)
   Genes: PIKFYVE

13. 1-phosphatidyl-1D-myo-inositol-3,4-bisphosphate 4-phosphohydrolase, EC 3.1.3.66, 3.1.3.78
   H2O + 1-phosphatidyl-1D-myo-inositol 3,4-bisphosphate <=> 1-phosphatidyl-1D-myo-inositol 5-phosphate(3-) + phosphate  (intracellular)
   Genes: INPP4B or INPP4A

14. Phosphatidyl-myo-inositol-4,5-bisphosphate 4-phosphohydrolase, EC 3.1.3.36, 3.1.3.64
   H2O + 1-phosphatidyl-1D-myo-inositol 3,4-bisphosphate <=> 1-phosphatidyl-1D-myo-inositol 4-phosphate + phosphate  (intracellular)
   Genes: INPP5B or SYNJ2 or OCRL or SYNJ1 or INPP5E or PIP5K1C or PIP5K1A or PIP5K1B or PIP5KL1 or MTM1

15. ATP:1-phosphatidyl-1D-myo-inositol-4-phosphate 5-phosphotransferase, EC 2.7.1.154, 2.7.1.68
   H(+) + 1-phosphatidyl-1D-myo-inositol 3,4-bisphosphate + ADP <=> 1-phosphatidyl-1D-myo-inositol 4-phosphate + ATP  (intracellular)
   Genes: PIP5K1C or PIP5K1A or PIP5K1B or PIP5KL1 or PIK3C2A or PIK3C2B or PIK3C2G or INPP5B or SYNJ2 or OCRL or SYNJ1 or INPP5E or PIK3R5 or PIK3R2 or PIK3R3 or PIK3R1

16. 1-Phosphatidyl-1D-myo-inositol-4,5-bisphosphate inositoltrisphosphohydrolase, EC 3.1.4.11
   H2O + 1-phosphatidyl-1D-myo-inositol 3,4-bisphosphate <=> H(+) + 1D-myo-inositol 1,4,5-trisphosphate + 1,2-diacyl-sn-glycerol  (intracellular)
   Genes: PLCE1 or PLCB3 or PLCB2 or PLCG2 or PLCB4 or PLCG1 or PLCD1 or PLCD3 or PLCB1 or PLCD4 or PLCZ1

17. ATP:1D-myo-inositol-1,4,5-trisphosphate 6-phosphotransferase, EC 2.7.1.151
   H(+) + 1D-myo-inositol 1,4,5,6-tetrakisphosphate(8-) + ADP <=> 1D-myo-inositol 1,4,5-trisphosphate + ATP  (intracellular)
   Genes: IPMK

18. D-myo-Inositol 1,3,4,5-tetrakisphosphate 3-phosphohydrolase, EC 3.1.3.62
   H2O + 1D-myo-inositol 1,3,4,5-tetrakisphosphate(8-) <=> 1D-myo-inositol 1,4,5-trisphosphate + phosphate  (intracellular)
   Genes: MINPP1

19. ATP:1D-myo-inositol-1,4,5-trisphosphate 3-phosphotransferase, EC 2.7.1.127
   H(+) + 1D-myo-inositol 1,3,4,5-tetrakisphosphate(8-) + ADP <=> 1D-myo-inositol 1,4,5-trisphosphate + ATP  (intracellular)
   Genes: ITPKA or ITPKB or ITPKC

20. D-myo-Inositol-1,4,5-trisphosphate 5-phosphohydrolase, EC 3.1.3.56
   H2O + 1D-myo-inositol 1,4,5-trisphosphate <=> 1D-myo-inositol 1,4-bisphosphate(4-) + phosphate  (intracellular)
   Genes: INPP5K or INPP5J or INPP5A

21. D-myo-Inositol-1,4-bisphosphate 1-phosphohydrolase, EC 3.1.3.57
   1D-myo-inositol 1,4-bisphosphate(4-) + H2O <=> 1D-myo-inositol 4-phosphate(2-) + phosphate  (intracellular)
   Genes: INPP1

22. ATP:1-phosphatidyl-1D-myo-inositol-4,5-bisphosphate 3-phosphotransferase, EC 2.7.1.153
   H(+) + ADP + 1-phosphatidyl-1D-myo-inositol 3,4,5-trisphosphate <=> 1-phosphatidyl-1D-myo-inositol 3,4-bisphosphate + ATP  (intracellular)
   Genes: PIK3CD or PIK3CA or PIK3CG or PIK3CB or PIK3R5 or PIK3R2 or PIK3R3 or PIK3R1

23. D-myo-Inositol 1,3,4,5-tetrakisphosphate 5-phosphohydrolase, EC 3.1.3.56
   H2O + 1D-myo-inositol 1,3,4,5-tetrakisphosphate(8-) <=> 1D-myo-inositol 1,3,4-trisphosphate(6-) + phosphate  (intracellular)
   Genes: INPP5K or INPP5J or INPP5A

24. ATP:1D-myo-inositol-1,3,4-trisphosphate 5-phosphotransferase, EC 2.7.1.134, 2.7.1.159
   H(+) + 1D-myo-inositol 1,3,4,5-tetrakisphosphate(8-) + ADP <=> ATP + 1D-myo-inositol 1,3,4-trisphosphate(6-)  (intracellular)
   Genes: ITPK1

25. ATP:1D-myo-inositol-1,3,4-trisphosphate 6-phosphotransferase, EC 2.7.1.127, 2.7.1.134, 2.7.1.159
   H(+) + ADP + myo-inositol 1,3,4,6-tetrakisphosphate(8-) <=> ATP + 1D-myo-inositol 1,3,4-trisphosphate(6-)  (intracellular)
   Genes: ITPK1

26. D-myo-Inositol 1,3,4-trisphosphate 1-phosphohydrolase, EC 3.1.3.57
   H2O + 1D-myo-inositol 1,3,4-trisphosphate(6-) <=> D-myo-inositol (3,4)-bisphosphate + phosphate  (intracellular)
   Genes: INPP1

27. D-myo-Inositol-3,4-bisphosphate 4-phosphohydrolase, EC 3.1.3.66
   H2O + D-myo-inositol (3,4)-bisphosphate <=> 1D-myo-inositol 3-phosphate(2-) + phosphate  (intracellular)
   Genes: INPP4B or INPP4A

28. 1D-myo-inositol-3-phosphate lyase (isomerizing), EC 5.5.1.4
   beta-D-glucose 6-phosphate(2-) <=> 1D-myo-inositol 3-phosphate(2-)  (intracellular)
   Genes: ISYNA1

29. D-myo-Inositol-1,3-bisphosphate 3-phosphohydrolase, EC 3.1.3.64
   1D-myo-inositol 1-phosphate(2-) + phosphate <=> D-myo-inositol (2,4) bisphosphate + H2O  (intracellular)
   Genes: MTM1

30. ATP:1D-myo-inositol 1,3,4,5,6-pentakisphosphate 2-phosphotransferase, EC 2.7.1.158
   H(+) + 1D-myo-inositol hexakisphosphate + ADP <=> ATP + myo-inositol 1,3,4,5,6-pentakisphosphate(10-)  (intracellular)
   Genes: IPPK

31. ATP:1D-myo-inositol-1,4,5-trisphosphate 6-phosphotransferase, EC 2.7.1.134, 2.7.1.151
   H(+) + ADP + myo-inositol 1,3,4,5,6-pentakisphosphate(10-) <=> 1D-myo-inositol 1,4,5,6-tetrakisphosphate(8-) + ATP  (intracellular)
   Genes: IPMK

32. ATP:1D-myo-inositol-3,4,5,6-tetrakisphosphate 1-phosphotransferase, EC 2.7.1.134, 2.7.1.151
   H(+) + ADP + myo-inositol 1,3,4,5,6-pentakisphosphate(10-) <=> 1D-myo-inositol 3,4,5,6-tetrakisphosphate(8-) + ATP  (intracellular)
   Genes: ITPK1

33. 3-Oxopropanoate:NAD+ oxidoreductase (decarboxylating, CoA-acetylating), EC 1.2.1.-, 1.2.1.18, 1.2.1.27
   CoA + 3-oxopropanoate + NAD(+) <=> NADH(2-) + CO(2) + acetyl-CoA(4-)  (intracellular)
   Genes: ALDH6A1

34. 3-Oxopropanoate:NADP+ oxidoreductase (decarboxylating, CoA-acetylating), EC 1.2.1.-, 1.2.1.18
   CO(2) + acetyl-CoA(4-) + NADPH <=> CoA + 3-oxopropanoate + NADP(+)  (intracellular)
   Genes: ALDH6A1